A KEGG organism pathway
Organism: Acinetobacter lanii (Prokaryotes > Bacteria > other Gammaproteobacteria > Acinetobacter)
The steps and any description are KEGG's general ones. This genome's genes are matched to them by orthology.

Genes
* G8D99_00095: peptidylprolyl isomerase

Name of this pathway: Viral life cycle - HIV-1 - Acinetobacter lanii
KEGG pathway alj03250
Class: Genetic Information Processing > Information processing in viruses
